N-acetylmuramate degradation in Vagococcus silagei

Class: Amino-sugar metabolism. Proteins placed by automatic annotation (unreviewed entries).

Member: N-acetylmuramic acid 6-phosphate etherase (EC 4.2.1.126). Genes: murQ (ESZ54_12085, A0A4S3B3I0)
  N-acetyl-D-muramate 6-phosphate + H2O = N-acetyl-D-glucosamine 6-phosphate + (R)-lactate [RHEA:26410]
